# Protein biosynthesis > ribosome biogenesis > small ribosomal subunit (SSU) > SSU proteome > component RPS4

Organism: Zoysia japonica ssp. nagirizaki
Source: MapMan bin assignment (PLAZA 5.0)

Genes assigned to this bin (2):
- Zjn_sc00016.1.g04170.1.sm.mkhc
- Zjn_sc00024.1.g00890.1.sm.mkhc

Identifier: 17.1.3.1.5
Parent bin: Protein biosynthesis > ribosome biogenesis > small ribosomal subunit (SSU) > SSU proteome
